Organism: Agrococcus pavilionensis RW1. Proteins placed by automatic annotation (unreviewed entries).

Sub-pathway: L-seryl-tRNA(Sec) from L-serine and tRNA(Sec)
Step 1 of 1: serine--tRNA ligase (EC 6.1.1.11). Genes: serS (L332_07850, U1LPM7)
  tRNA(Sec) + L-serine + ATP = L-seryl-tRNA(Sec) + AMP + diphosphate + H(+) [RHEA:42580]
  tRNA(Ser) + L-serine + ATP = L-seryl-tRNA(Ser) + AMP + diphosphate + H(+) [RHEA:12292]

Pathway: selenocysteinyl-tRNA(Sec) biosynthesis (aminoacyl-trna biosynthesis) in Agrococcus pavilionensis RW1.
